Clusters of the STRING functional association network
Organism: Lactuca sativa

Mixed, incl. Growth factor receptor cysteine-rich domain superfamily, and KA1 domain/Ssp2, C-terminal: LSAT_4X162821, LSAT_1X66661, LSAT_9X35061, LSAT_8X95340, LSAT_6X118141, LSAT_1X41201, LSAT_9X117080, LSAT_1X89180
Mixed, incl. G10 protein, and Legume lectin, alpha chain, conserved site: LSAT_9X114981, LSAT_2X86540, LSAT_5X54441, LSAT_1X48520, LSAT_1X88381
Mixed, incl. Ethylene-responsive protein kinase Le-CTR1, and Wall-associated kinase: LSAT_1X86480, LSAT_5X149341, LSAT_4X173760, LSAT_2X62940, LSAT_9X34801, LSAT_8X101300, LSAT_5X54841, LSAT_3X24421, LSAT_6X117800, LSAT_2X73280, LSAT_5X48361
Mixed, incl. Wall-associated kinase, and Ethylene-responsive protein kinase Le-CTR1: LSAT_1X86480, LSAT_5X149341, LSAT_2X62940, LSAT_9X34801, LSAT_6X117800, LSAT_5X48361
Mixed, incl. Receptor-like protein kinase FERONIA-like, and Ethylene-responsive protein kinase Le-CTR1: LSAT_4X173760, LSAT_8X101300, LSAT_5X54841, LSAT_3X24421, LSAT_2X73280
MAPK cascade, and MAP kinase phosphatase activity: LSAT_8X76860, LSAT_9X85980, LSAT_1X1881, LSAT_5X39200, LSAT_4X117181, LSAT_5X143381, LSAT_4X135540, LSAT_5X157880, LSAT_4X75381, LSAT_5X80580, LSAT_5X58820, LSAT_9X104180, LSAT_5X157280, LSAT_3X77061, LSAT_5X145221, LSAT_7X78081, LSAT_8X76340, LSAT_1X74260, LSAT_2X19180, LSAT_7X111181, LSAT_5X74281, LSAT_8X93980, LSAT_9X21161, LSAT_9X20480, LSAT_8X115900, LSAT_8X166781, LSAT_3X30200, LSAT_5X26820, LSAT_5X68820, LSAT_2X124161, LSAT_8X125721, LSAT_5X124900, LSAT_4X31040, LSAT_5X76821, LSAT_2X91481, LSAT_1X97741, LSAT_3X7200, LSAT_7X98441, LSAT_4X89300, LSAT_8X1101, LSAT_0X32160, LSAT_1X39620, LSAT_1X39740, LSAT_3X55041, LSAT_5X137560, LSAT_3X137680, LSAT_9X101600, LSAT_8X7320, LSAT_9X116481, LSAT_7X66400, LSAT_8X144901, LSAT_7X64441, LSAT_7X64461, LSAT_2X37381, LSAT_2X51941, LSAT_7X100380, LSAT_7X62441, LSAT_8X57821
MAPK cascade, and MAP kinase phosphatase activity: LSAT_8X76860, LSAT_9X85980, LSAT_1X1881, LSAT_5X39200, LSAT_4X117181, LSAT_5X143381, LSAT_4X135540, LSAT_5X157880, LSAT_4X75381, LSAT_5X58820, LSAT_9X104180, LSAT_5X157280, LSAT_5X145221, LSAT_7X78081, LSAT_8X76340, LSAT_1X74260, LSAT_2X19180, LSAT_7X111181, LSAT_5X74281, LSAT_8X93980, LSAT_9X21161, LSAT_9X20480, LSAT_8X115900, LSAT_8X166781, LSAT_3X30200, LSAT_5X26820, LSAT_5X68820, LSAT_8X125721, LSAT_5X124900, LSAT_4X31040, LSAT_2X91481, LSAT_1X97741, LSAT_3X7200, LSAT_7X98441, LSAT_4X89300, LSAT_8X1101, LSAT_0X32160, LSAT_1X39620, LSAT_1X39740, LSAT_3X55041, LSAT_5X137560, LSAT_3X137680, LSAT_9X101600, LSAT_8X7320, LSAT_9X116481, LSAT_7X66400, LSAT_8X144901, LSAT_7X64441, LSAT_7X64461, LSAT_2X51941, LSAT_7X100380, LSAT_7X62441, LSAT_8X57821
MAPK cascade, and MAP kinase phosphatase activity: LSAT_8X76860, LSAT_9X85980, LSAT_4X117181, LSAT_5X143381, LSAT_4X135540, LSAT_5X157880, LSAT_4X75381, LSAT_5X58820, LSAT_9X104180, LSAT_5X157280, LSAT_5X145221, LSAT_7X78081, LSAT_8X76340, LSAT_1X74260, LSAT_2X19180, LSAT_7X111181, LSAT_5X74281, LSAT_8X93980, LSAT_9X21161, LSAT_9X20480, LSAT_8X115900, LSAT_8X166781, LSAT_3X30200, LSAT_5X26820, LSAT_5X68820, LSAT_8X125721, LSAT_5X124900, LSAT_2X91481, LSAT_1X97741, LSAT_3X7200, LSAT_4X89300, LSAT_8X1101, LSAT_0X32160, LSAT_1X39620, LSAT_1X39740, LSAT_3X55041, LSAT_5X137560, LSAT_3X137680, LSAT_9X101600, LSAT_8X7320, LSAT_9X116481, LSAT_8X144901, LSAT_7X64441, LSAT_7X64461, LSAT_7X100380, LSAT_7X62441, LSAT_8X57821
MAPK cascade, and MAP kinase phosphatase activity: LSAT_8X76860, LSAT_9X85980, LSAT_4X117181, LSAT_5X143381, LSAT_4X135540, LSAT_5X157880, LSAT_4X75381, LSAT_5X58820, LSAT_9X104180, LSAT_5X157280, LSAT_5X145221, LSAT_7X78081, LSAT_8X76340, LSAT_1X74260, LSAT_7X111181, LSAT_5X74281, LSAT_9X21161, LSAT_9X20480, LSAT_8X115900, LSAT_8X166781, LSAT_3X30200, LSAT_5X26820, LSAT_5X68820, LSAT_8X125721, LSAT_5X124900, LSAT_2X91481, LSAT_3X7200, LSAT_4X89300, LSAT_8X1101, LSAT_0X32160, LSAT_1X39620, LSAT_1X39740, LSAT_3X55041, LSAT_5X137560, LSAT_3X137680, LSAT_9X101600, LSAT_8X7320, LSAT_9X116481, LSAT_7X64441, LSAT_7X64461, LSAT_7X100380
MAPK cascade: LSAT_8X76860, LSAT_9X85980, LSAT_5X143381, LSAT_4X135540, LSAT_4X75381, LSAT_9X104180, LSAT_5X157280, LSAT_5X145221, LSAT_7X78081, LSAT_1X74260, LSAT_7X111181, LSAT_5X74281, LSAT_9X20480, LSAT_5X26820, LSAT_5X68820, LSAT_8X125721, LSAT_2X91481, LSAT_3X7200, LSAT_4X89300, LSAT_8X1101, LSAT_0X32160, LSAT_1X39620, LSAT_1X39740, LSAT_5X137560, LSAT_3X137680, LSAT_9X101600, LSAT_8X7320, LSAT_9X116481, LSAT_7X64441, LSAT_7X64461, LSAT_7X100380
MAPK cascade: LSAT_8X76860, LSAT_9X85980, LSAT_5X143381, LSAT_9X104180, LSAT_5X157280, LSAT_5X145221, LSAT_7X78081, LSAT_1X74260, LSAT_7X111181, LSAT_5X74281, LSAT_9X20480, LSAT_5X26820, LSAT_8X125721, LSAT_2X91481, LSAT_3X7200, LSAT_4X89300, LSAT_8X1101, LSAT_0X32160, LSAT_1X39620, LSAT_1X39740, LSAT_5X137560, LSAT_3X137680, LSAT_9X101600, LSAT_8X7320, LSAT_7X64441, LSAT_7X64461
Signal transduction by L1, and Mitogen-activated protein (MAP) kinase, conserved site: LSAT_8X76860, LSAT_9X85980, LSAT_5X143381, LSAT_5X145221, LSAT_7X78081, LSAT_1X74260, LSAT_7X111181, LSAT_5X74281, LSAT_9X20480, LSAT_5X26820, LSAT_2X91481, LSAT_3X7200, LSAT_4X89300, LSAT_1X39620, LSAT_1X39740, LSAT_5X137560, LSAT_3X137680, LSAT_9X101600, LSAT_8X7320
Signal transduction by L1, and Mitogen-activated protein (MAP) kinase, conserved site: LSAT_8X76860, LSAT_9X85980, LSAT_1X74260, LSAT_7X111181, LSAT_5X74281, LSAT_9X20480, LSAT_5X26820, LSAT_2X91481, LSAT_3X7200, LSAT_4X89300, LSAT_1X39620, LSAT_1X39740, LSAT_5X137560, LSAT_8X7320
Signal transduction by L1, and Mitogen-activated protein (MAP) kinase, conserved site: LSAT_8X76860, LSAT_9X85980, LSAT_5X74281, LSAT_9X20480, LSAT_4X89300, LSAT_1X39620, LSAT_5X137560
Signal transduction by L1, and Mitogen-activated protein (MAP) kinase, conserved site: LSAT_5X143381, LSAT_5X145221, LSAT_7X78081, LSAT_3X137680, LSAT_9X101600
Mixed, incl. Signal transduction by L1, and Josephin-1/2: LSAT_9X104180, LSAT_5X157280, LSAT_8X125721, LSAT_8X1101, LSAT_0X32160, LSAT_7X64441
Regulation of ribosome biogenesis, and Forkhead associated domain: LSAT_4X144160, LSAT_3X8761, LSAT_3X35240, LSAT_2X64221, LSAT_5X103140, LSAT_9X38321
Mitogen-activated protein (MAP) kinase, conserved site, and G-box binding factor 1-like, bZIP domain, plant: LSAT_4X117181, LSAT_5X157880, LSAT_5X58820, LSAT_8X76340, LSAT_8X115900, LSAT_8X166781
Glycosyl transferase family 4, and Mitogen-activated protein (MAP) kinase, conserved site: LSAT_2X19180, LSAT_8X93980, LSAT_1X97741, LSAT_8X144901, LSAT_7X62441, LSAT_8X57821
Mixed, incl. Serine/Threonine Kinase AGC, catalytic domain, and Receptor-like cytosolic serine/threonine-protein kinase RBK1/2/STUNTED: LSAT_1X1881, LSAT_5X39200, LSAT_4X31040, LSAT_7X98441, LSAT_7X66400, LSAT_2X51941
Mixed, incl. Pattern recognition receptor signaling pathway, and Calcium-dependent protein kinase activity: LSAT_1X86441, LSAT_1X92401, LSAT_4X74861, LSAT_3X114940, LSAT_5X3921, LSAT_5X109501, LSAT_7X44381, LSAT_4X182221, LSAT_9X40620, LSAT_1X58540, LSAT_2X106620, LSAT_1X52821, LSAT_6X34661, LSAT_5X4500, LSAT_3X109341, LSAT_7X64341, LSAT_4X54841, LSAT_4X173361
Mixed, incl. Pattern recognition receptor signaling pathway, and Enzyme-linked receptor protein signaling pathway: LSAT_5X3921, LSAT_4X182221, LSAT_2X106620, LSAT_3X109341, LSAT_4X54841
Mixed, incl. Vta1 like, and Transmembrane receptor protein tyrosine kinase activity: LSAT_1X86441, LSAT_5X109501, LSAT_7X44381, LSAT_1X58540, LSAT_5X4500, LSAT_7X64341
Mixed, incl. Response to cycloheximide, and PB1 domain: LSAT_9X12120, LSAT_8X112220, LSAT_8X90200, LSAT_0X401, LSAT_2X57821
Mixed, incl. Receptor-like protein kinase ANXUR1-like, and Receptor-like kinase WAK-like: LSAT_5X42581, LSAT_5X42501, LSAT_5X39220, LSAT_2X46521, LSAT_1X111681, LSAT_1X86800, LSAT_1X86641, LSAT_1X86381, LSAT_0X45160, LSAT_4X85941, LSAT_4X86440, LSAT_4X86521, LSAT_4X86400, LSAT_1X47320, LSAT_5X148140, LSAT_2X113820, LSAT_5X49420, LSAT_9X59260, LSAT_2X63041, LSAT_2X62481, LSAT_0X29680, LSAT_4X42600, LSAT_4X184300, LSAT_7X32041, LSAT_1X90561, LSAT_4X107581, LSAT_2X84800, LSAT_5X54880, LSAT_9X45961, LSAT_9X45800, LSAT_5X164521, LSAT_0X26101, LSAT_5X54481, LSAT_9X40640, LSAT_8X79700, LSAT_7X91420, LSAT_5X118741, LSAT_1X13860, LSAT_1X52881, LSAT_1X52941, LSAT_3X98561, LSAT_0X11681, LSAT_9X18960, LSAT_4X107641, LSAT_6X23420, LSAT_1X86061, LSAT_2X121260, LSAT_9X37801, LSAT_2X57721, LSAT_1X88221, LSAT_5X172860, LSAT_2X62101, LSAT_2X62141
Mixed, incl. Receptor-like protein kinase ANXUR1-like, and Pattern recognition receptor signaling pathway: LSAT_5X42581, LSAT_5X39220, LSAT_1X86800, LSAT_1X86641, LSAT_1X86381, LSAT_0X45160, LSAT_4X86440, LSAT_4X86521, LSAT_4X86400, LSAT_1X47320, LSAT_5X148140, LSAT_2X113820, LSAT_5X49420, LSAT_9X59260, LSAT_2X62481, LSAT_0X29680, LSAT_4X42600, LSAT_4X184300, LSAT_7X32041, LSAT_4X107581, LSAT_2X84800, LSAT_5X54880, LSAT_9X45800, LSAT_5X164521, LSAT_0X26101, LSAT_5X54481, LSAT_7X91420, LSAT_1X52881, LSAT_1X52941, LSAT_9X18960, LSAT_6X23420, LSAT_1X86061, LSAT_2X121260, LSAT_9X37801, LSAT_2X57721, LSAT_1X88221, LSAT_5X172860, LSAT_2X62101
Mixed, incl. Pattern recognition receptor signaling pathway, and Receptor-like protein kinase ANXUR1-like: LSAT_5X42581, LSAT_1X86800, LSAT_1X86641, LSAT_1X86381, LSAT_0X45160, LSAT_4X86440, LSAT_4X86521, LSAT_4X86400, LSAT_1X47320, LSAT_2X113820, LSAT_5X49420, LSAT_9X59260, LSAT_2X62481, LSAT_4X42600, LSAT_4X184300, LSAT_7X32041, LSAT_4X107581, LSAT_2X84800, LSAT_5X54880, LSAT_9X45800, LSAT_0X26101, LSAT_5X54481, LSAT_1X52881, LSAT_1X52941, LSAT_9X18960, LSAT_6X23420, LSAT_2X121260, LSAT_2X57721, LSAT_5X172860
Mostly uncharacterized, incl. Pattern recognition receptor signaling pathway, and Cyclic nucleotide-monophosphate binding domain: LSAT_5X42581, LSAT_0X45160, LSAT_4X86440, LSAT_4X86521, LSAT_4X86400, LSAT_2X113820, LSAT_5X49420, LSAT_2X62481, LSAT_4X42600, LSAT_7X32041, LSAT_4X107581, LSAT_5X54880, LSAT_9X45800, LSAT_0X26101, LSAT_5X54481, LSAT_1X52881, LSAT_1X52941, LSAT_9X18960, LSAT_6X23420, LSAT_2X121260, LSAT_2X57721, LSAT_5X172860
Mostly uncharacterized, incl. Receptor-like kinase WAK-like, and Proline-rich receptor-like protein kinase PERK1-13-like: LSAT_5X42581, LSAT_0X45160, LSAT_4X86440, LSAT_4X86521, LSAT_4X86400, LSAT_5X49420, LSAT_2X62481, LSAT_4X42600, LSAT_7X32041, LSAT_4X107581, LSAT_5X54880, LSAT_9X45800, LSAT_0X26101, LSAT_1X52881, LSAT_9X18960, LSAT_6X23420, LSAT_5X172860
Mostly uncharacterized, incl. Proline-rich receptor-like protein kinase PERK1-13-like, and Pattern recognition receptor signaling pathway: LSAT_4X86440, LSAT_4X86400, LSAT_5X49420, LSAT_2X62481, LSAT_4X42600, LSAT_7X32041, LSAT_4X107581, LSAT_5X54880, LSAT_9X45800, LSAT_1X52881, LSAT_6X23420, LSAT_5X172860
Mixed, incl. Proline-rich receptor-like protein kinase PERK1-13-like, and Pattern recognition receptor signaling pathway: LSAT_4X86440, LSAT_4X42600, LSAT_4X107581, LSAT_9X45800, LSAT_1X52881
Receptor-like kinase WAK-like, and Serine/Threonine protein kinases, catalytic domain: LSAT_4X86400, LSAT_5X49420, LSAT_2X62481, LSAT_7X32041, LSAT_5X172860
Mixed, incl. Detection of hormone stimulus, and Protein serine/threonine/tyrosine kinase activity: LSAT_1X86800, LSAT_1X86641, LSAT_1X47320, LSAT_4X184300, LSAT_2X84800
Mixed, incl. Receptor-like cytosolic serine/threonine-protein kinase RBK1/2/STUNTED, and NAF domain: LSAT_5X39220, LSAT_5X148140, LSAT_7X91420, LSAT_1X86061, LSAT_9X37801
Peptidyl-lysine modification to peptidyl-hypusine, and Hypusine: LSAT_9X9101, LSAT_8X88021, LSAT_3X116381, LSAT_8X46840, DHS
Mixed, incl. Phosphorylation of RNA polymerase II C-terminal domain, and Proline-rich receptor-like protein kinase PERK1-13-like: LSAT_5X42501, LSAT_2X46521, LSAT_1X111681, LSAT_4X85941, LSAT_2X63041, LSAT_1X90561, LSAT_9X45961, LSAT_8X79700, LSAT_5X118741, LSAT_1X13860, LSAT_3X98561, LSAT_0X11681, LSAT_4X107641, LSAT_2X62141
Mixed, incl. Phosphorylation of RNA polymerase II C-terminal domain, and NAF domain: LSAT_1X111681, LSAT_4X85941, LSAT_1X90561, LSAT_9X45961, LSAT_1X13860, LSAT_4X107641
Mixed, incl. Legume lectin, alpha chain, conserved site, and Rust resistance kinase Lr10: LSAT_4X116381, LSAT_2X118021, LSAT_7X84180, LSAT_3X62301, LSAT_1X88661
Mixed, incl. Phosphorylation of RNA polymerase II C-terminal domain, and Response to nitrate: LSAT_6X61260, LSAT_1X760, LSAT_3X37720, LSAT_5X80560, LSAT_1X88581
Mixed, incl. Serine/threonine-protein kinase-like protein CCR3/CCR4, and PAS fold: LSAT_7X110761, LSAT_1X54241, LSAT_1X41340, LSAT_2X123461, LSAT_8X32981
